# Bacillus sp. CB102A.1

Carbohydrate-active enzymes of this genome, by CAZy family (locus or protein name [GenBank protein]).
Taxonomy ID: 2724158
Lineage: cellular organisms; Bacteria; Bacillati; Bacillota; Bacilli; Caryophanales; Bacillaceae; Bacillus; Bacillus cereus group; unclassified Bacillus cereus group
Glycoside Hydrolases (GH) in 24 proteins; GlycosylTransferases (GT) in 33 proteins; Carbohydrate Esterases (CE) in 9 proteins; Carbohydrate-Binding Modules (CBM) in 14 proteins

GH4 (1): HFP67_13285 (CelF) [XKK22072.1]
GH5 (1): HFP67_04600 [XKK22581.1]
GH13 (4): HFP67_18550 (TreC) [XKK18401.1]; HFP67_07155 (MalL) [XKK21030.1]; HFP67_17470 [XKK18225.1]; HFP67_04295 (AmyS) [XKK20624.1]
GH18 (1): HFP67_29700 [XKK19706.1]
GH18+CBM2 (1): HFP67_17545 [XKK18240.1]
GH23 (3): HFP67_05525 [XKK22585.1]; HFP67_30450 [XKK22767.1]; HFP67_32275 [XKK20069.1]
GH25 (4): HFP67_17235 [XKK18183.1]; HFP67_05410 [XKK20764.1]; HFP67_16920 [XKK18129.1]; HFP67_00725 [XKK20210.1]
GH73 (2): HFP67_19855 [XKK18598.1]; HFP67_02115 [XKK20342.1]
GH126 (1): HFP67_13355 [XKK22083.1]
GH170 (3): HFP67_19425 [XKK18525.1]; HFP67_19455 [XKK18531.1]; HFP67_19615 [XKK18556.1]
GT1 (3): HFP67_00605 [XKK20190.1]; HFP67_00125 (fragment) [XKK20143.1]; HFP67_00130 (fragment) [XKK20144.1]
GT2 (5): HFP67_21680 [XKK18902.1]; HFP67_23550 [XKK19162.1]; HFP67_13430 [XKK22096.1]; HFP67_24320 (fragment) [XKK19262.1]; HFP67_14425 [XKK22278.1]
GT2+GT2 (2): HFP67_17835 [XKK22673.1]; HFP67_17850 [XKK22674.1]
GT4 (6): HFP67_13605 [XKK22131.1]; HFP67_13595 [XKK22129.1]; HFP67_10975 [XKK21699.1]; HFP67_14365 [XKK22268.1]; HFP67_23270 (BshA) [XKK19127.1]; HFP67_13610 [XKK22132.1]
GT5 (1): HFP67_11595 (GlgA) [XKK22624.1]
GT26 (2): HFP67_14360 [XKK22267.1]; HFP67_00955 [XKK20237.1]
GT28 (3): HFP67_17870 [XKK18295.1]; HFP67_06610 (MurG) [XKK22589.1]; HFP67_08370 [XKK21243.1]
GT35 (1): HFP67_11590 (GlgP) [XKK21804.1]
GT51 (3): HFP67_20950 [XKK18785.1]; HFP67_18115 [XKK18325.1]; HFP67_14140 [XKK22227.1]
GT119 (6): HFP67_07895 [XKK21160.1]; HFP67_29935 [XKK19735.1]; HFP67_06805 [XKK20973.1]; HFP67_21675 [XKK18901.1]; HFP67_06615 (SpovE) [XKK20944.1]; HFP67_20815 [XKK18762.1]
GTnc (1): HFP67_04465 (PseG) [XKK20635.1]
CE4 (7): HFP67_15600 (PdaB) [XKK22467.1]; HFP67_13260 [XKK22067.1]; HFP67_24795 [XKK19311.1]; HFP67_06085 [XKK20859.1]; HFP67_25530 [XKK19404.1]; HFP67_31565 [XKK19963.1]; HFP67_17740 (PdaA) [XKK18274.1]
CE9 (1): HFP67_07365 (NagA) [XKK22596.1]
CE14 (1): HFP67_23265 (Bshb1) [XKK19126.1]
CBM5 (2): HFP67_29695 [XKK22759.1]; HFP67_30265 [XKK19783.1]
CBM13 (1): HFP67_31445 [XKK19945.1]
CBM34+GH13 (1): HFP67_07150 [XKK21029.1]
CBM48+GH13 (1): HFP67_11610 (GlgB) [XKK21807.1]
CBM50 (3): HFP67_22990 [XKK19088.1]; HFP67_23025 [XKK19094.1]; HFP67_09475 (SpoviD) [XKK21441.1]
CBM50+CBM50 (1): HFP67_05880 [XKK20828.1]
CBM68+CBM48+GH13 (1): HFP67_10705 (PulA) [XKK21652.1]
CBM92 (1): HFP67_04590 [XKK20647.1]
CBMnc (1): HFP67_21050 [XKK18802.1]